Organism: Solanum lycopersicum
Source: MapMan bin assignment (PLAZA 5.0)

Genes assigned to this bin (1):
- LOC101264702 (mediator of RNA polymerase II transcription subunit 17)

MapMan bin: RNA biosynthesis > RNA polymerase II-dependent transcription > transcription co-activation > MEDIATOR complex > head module > component MED17
Identifier: 15.3.4.4.1.4
Parent bin: RNA biosynthesis > RNA polymerase II-dependent transcription > transcription co-activation > MEDIATOR complex > head module
